Glycerol degradation via glycerol kinase pathway in Micromonospora krabiensis

Class: Polyol metabolism. Proteins placed by automatic annotation (unreviewed entries).

Sub-pathway: sn-glycerol 3-phosphate from glycerol
Step 1 of 1: glycerol kinase (EC 2.7.1.30). Genes: glpK (GA0070620_5377, A0A1C3NB21)
  glycerol + ATP = sn-glycerol 3-phosphate + ADP + H(+) [RHEA:21644]
